One subsystem of Gut microbiome atlas model msp_1824, a genome-scale metabolic model of unclassified Prevotella (metagenomic species pangenome msp_1824): 7 reactions.
The model file names no subsystems; reactions are grouped by the subsystem or pathway that their identifiers have in BiGG, VMH, KEGG or MetaCyc, so a group may be only a fragment of its pathway.

1. Glycerol:NAD+ oxidoreductase, EC 1.1.1.1, 1.1.1.2, 1.1.1.21, 1.1.1.72
   NADH + H+ + D-Glyceraldehyde -> NAD + Glycerol  (cytosol)

2. Glycerol:NADP+ oxidoreductase, EC 1.1.1.1, 1.1.1.2, 1.1.1.21, 1.1.1.72
   NADPH + H+ + D-Glyceraldehyde -> NADP + Glycerol  (cytosol)

3. 1-acylglycerol-3-phosphate O-acyltransferase, EC 2.3.1.51
   1-Acyl-sn-glycerol 3-phosphate + Acyl-CoA -> CoA + 1,2-diacyl-sn-glycerol 3-phosphate  (cytosol)

4. Phosphatidylglycerol:membrane-derived-oligosaccharide-D-glucose, EC 2.7.8.20
   Phosphatidylglycerol + Diglucosyl-diacylglycerol <-> 1,2-Diacyl-sn-glycerol + Glycerophosphoglycoglycerolipid  (cytosol)

5. ATP:1,2-diacylglycerol 3-phosphotransferase, EC 2.7.1.107
   ATP + 1,2-Diacyl-sn-glycerol -> ADP + 1,2-diacyl-sn-glycerol 3-phosphate  (cytosol)

6. 1,2-Diacyl-sn-glycerol acylhydrolase, EC 3.1.1.3, 3.1.1.79
   H2O + 1,2-Diacyl-sn-glycerol -> Carboxylic acid + H+ + Glyceride  (cytosol)

7. Digalactosyl-diacylglycerol galactohydrolase, EC 3.2.1.22
   H2O + DGDG -> Galactose + MGDG  (cytosol)

Subsystem: Glycerolipid metabolism